Teichoic acid biosynthesis - Mucilaginibacter mali
KEGG pathway mmab00552
Organism: Mucilaginibacter mali (Prokaryotes > Bacteria > Bacteroidota > Mucilaginibacter)
Genes are placed on KEGG's reference pathway by orthology. The organism may not use every step.
Class: Metabolism > Glycan biosynthesis and metabolism

Teichoic acids (TAs) are a class of cell surface glycopolymers found in the cell wall of Gram-positive bacteria. They are anionic polymers consisting of glycerol phosphate (GroP) or ribitol phosphate (RboP) repeat units linked by phosphodiester bonds. There are two types of teichoic acids: wall teichoic acid (WTA), which is attached to peptidoglycan by a disaccharide linkage unit, and lipoteichoic acid (LTA), which is attached to the plasma membrane by the Glc-DAG anchor. The repat units of both WTA and LTA may further be modified by glycosyl residues and/or D-alanine esters, generating structural variations.

## Reactions
di-trans,poly-cis-Undecaprenyl diphosphate => di-trans,poly-cis-Undecaprenyl phosphate. di-trans,poly-cis-Undecaprenyl diphosphate + H2O <=> di-trans,poly-cis-Undecaprenyl phosphate + Orthophosphate (R05627, EC 3.6.1.27). Catalysed by undecaprenyl-diphosphatase: HQ865_16835.
UDP-N-acetyl-D-glucosamine + di-trans,poly-cis-Undecaprenyl phosphate => N-Acetyl-alpha-D-glucosaminyl-diphospho-ditrans,octacis-undecaprenol. UDP-N-acetyl-D-glucosamine + di-trans,poly-cis-Undecaprenyl phosphate <=> N-Acetyl-alpha-D-glucosaminyl-diphospho-ditrans,octacis-undecaprenol + UMP (R12859, EC 2.7.8.33). Catalysed by UDP-GlcNAc:undecaprenyl-phosphate/decaprenyl-phosphate GlcNAc-1-phosphate transferase: HQ865_11870.
UDP-D-glucose + 1,2-Diacyl-sn-glycerol => alpha-Glc-DAG. UDP-D-glucose + 1,2-Diacyl-sn-glycerol <=> UDP + alpha-Glc-DAG (R12902, EC 2.4.1.337). Catalysed by 1,2-diacylglycerol 3-alpha-glucosyltransferase: HQ865_09140.
